Selenocompound metabolism - Cycloclasticus sp. P1
KEGG pathway cyq00450
Organism: Cycloclasticus sp. P1 (Prokaryotes > Bacteria > other Gammaproteobacteria > Cycloclasticus)
The steps and any description are KEGG's general ones. This genome's genes are matched to them by orthology.
Class: Metabolism > Metabolism of other amino acids

## Reactions
L-Selenocysteine => L-Alanine + Hydrogen selenide. L-Selenocysteine + Reduced acceptor <=> Hydrogen selenide + L-Alanine + Acceptor (R03599, EC 4.4.1.16). Catalysed by cysteine desulfurase / selenocysteine lyase: csdB (Q91_1053).
Selenate => Adenylyl selenate. ATP + Selenate <=> Diphosphate + Adenylyl selenate (R04929, EC 2.7.7.4). Catalysed by sulfate adenylyltransferase subunit 1: Q91_1990; sulfate adenylyltransferase subunit 2: Q91_1991.
Selenohomocysteine => L-Selenomethionine. Selenohomocysteine + 5-Methyltetrahydropteroyltri-L-glutamate <=> L-Selenomethionine + Tetrahydropteroyltri-L-glutamate (R09365, EC 2.1.1.13, 2.1.1.14). Catalysed by 5-methyltetrahydrofolate--homocysteine methyltransferase: metH (Q91_1894); 5-methyltetrahydropteroyltriglutamate--homocysteine methyltransferase: metE (Q91_0921).
L-Selenomethionine => Selenomethionyl-tRNA(Met). ATP + L-Selenomethionine + tRNA(Met) <=> AMP + Diphosphate + Selenomethionyl-tRNA(Met) (R04773, EC 6.1.1.10). Catalysed by methionyl-tRNA synthetase: Q91_0157.
Selenite => Hydrogen selenide. Hydrogen selenide + 3 NADP+ + 3 H2O <=> Selenite + 3 NADPH + 5 H+ (R03596, EC 1.8.1.9). Catalysed by thioredoxin reductase (NADPH): Q91_1159.
Methylselenic acid => Methaneselenol. 2 NADPH + 2 H+ + Methylselenic acid <=> 2 NADP+ + 2 H2O + Methaneselenol (R09372, EC 1.8.1.9). Catalysed by thioredoxin reductase (NADPH): Q91_1159.
